A KEGG organism pathway
Organism: Mesomycoplasma molare (Prokaryotes > Bacteria > Mycoplasmatota > Mesomycoplasma)
The steps and any description are KEGG's general ones. This genome's genes are matched to them by orthology.
Only part of this genome's gene assignments is listed here.

[Genes]
  pfkA (NX772_02755): 6-phosphofructokinase 1 [K00850; EC 2.7.1.11]
  eno (NX772_00785): enolase 1/2/3 [K01689; EC 4.2.1.11]
  dnaK (NX772_03675): molecular chaperone DnaK [K04043]
  NX772_00130: ribonuclease J [K12574; EC 3.1.-.-]

Name of this pathway: RNA degradation - Mesomycoplasma molare
KEGG pathway mmol03018
Class: Genetic Information Processing > Folding, sorting and degradation
